A KEGG organism pathway
Organism: Phytohabitans flavus (Prokaryotes > Bacteria > Actinomycetota > Phytohabitans)
Derived from the reference map by orthology, which does not show that the pathway is active here.

## Reactions
* 1-Acyl-sn-glycerol 3-phosphate => Phosphatidate. Phosphatidate + CoA <=> 1-Acyl-sn-glycerol 3-phosphate + Acyl-CoA (R02241, EC 2.3.1.51). Catalysed by 1-acyl-sn-glycerol-3-phosphate acyltransferase: plsC (Pflav_053000), Pflav_037400, Pflav_085530.
* sn-Glycerol 3-phosphate => Glycerol. sn-Glycerol 3-phosphate + H2O <=> Glycerol + Orthophosphate (R00841, EC 3.1.3.21). Catalysed by glycerol-1-phosphatase: Pflav_007740.
* Glycerol => sn-Glycerol 3-phosphate. ATP + Glycerol <=> ADP + sn-Glycerol 3-phosphate (R00847, EC 2.7.1.30). Catalysed by glycerol kinase: Pflav_073640.
* 1,2-Diacyl-sn-glycerol => Phosphatidate. ATP + 1,2-Diacyl-sn-glycerol <=> ADP + Phosphatidate (R02240, EC 2.7.1.107). Catalysed by diacylglycerol kinase (ATP): Pflav_004240, Pflav_035110.
* 1,2-Diacyl-sn-glycerol => 3-D-Glucosyl-1,2-diacylglycerol. UDP-glucose + 1,2-Diacyl-sn-glycerol <=> UDP + 3-D-Glucosyl-1,2-diacylglycerol (R02689, EC 2.4.1.315). Catalysed by processive 1,2-diacylglycerol beta-glucosyltransferase: Pflav_046420.
* 3-D-Glucosyl-1,2-diacylglycerol => Diglucosyldiacylglycerol. 3-D-Glucosyl-1,2-diacylglycerol + UDP-glucose <=> Diglucosyldiacylglycerol + UDP (R04377, EC 2.4.1.315). Catalysed by processive 1,2-diacylglycerol beta-glucosyltransferase: Pflav_046420.
* Digalactosyl-diacylglycerol => 1,2-Diacyl-3-beta-D-galactosyl-sn-glycerol. Digalactosyl-diacylglycerol + H2O <=> 1,2-Diacyl-3-beta-D-galactosyl-sn-glycerol + D-Galactose (R04470, EC 3.2.1.22). Catalysed by alpha-galactosidase: galA (Pflav_034320), Pflav_079160.
* Glycerone => Glycerone phosphate. Phosphoenolpyruvate + Glycerone <=> Pyruvate + Glycerone phosphate (R01012, EC 2.7.1.121). Catalysed by phosphoenolpyruvate---glycerone phosphotransferase subunit DhaK: dhaK (Pflav_003890), Pflav_017690, Pflav_030000; phosphoenolpyruvate---glycerone phosphotransferase subunit DhaL: Pflav_047440, Pflav_003880, Pflav_029990; phosphoenolpyruvate---glycerone phosphotransferase subunit DhaM: Pflav_003910.
* D-Glyceraldehyde <=> D-Glycerate. D-Glyceraldehyde + NAD+ + H2O <=> D-Glycerate + NADH + H+ (R01752, EC 1.2.1.3). Catalysed by aldehyde dehydrogenase (NAD+): Pflav_012210, Pflav_043120, Pflav_063970, Pflav_063980.
* D-Glycerate => 2-Phospho-D-glycerate. D-Glycerate + ATP <=> 2-Phospho-D-glycerate + ADP (R08572, EC 2.7.1.165). Catalysed by glycerate 2-kinase: glxK (Pflav_053490).

This pathway is Glycerolipid metabolism - Phytohabitans flavus.
KEGG pathway pfla00561
Class: Metabolism > Lipid metabolism
